MapMan bin: Protein biosynthesis > organelle machinery > mitochondrial ribosome biogenesis > large ribosomal subunit proteome > component mL106
Species: Spirodela polyrhiza
Database: MapMan bin assignment (MapMan store resource 545)
Identifier: 17.6.1.2.42
Parent bin: Protein biosynthesis > organelle machinery > mitochondrial ribosome biogenesis > large ribosomal subunit proteome

Genes assigned to this bin (1):
- spipo1g0107500
